ORGLA03G0050600 targets
Oryza glaberrima, PlantRegMap

Method: promoter motif matches that lie in conserved elements or pass the FunTFBS conservation filter

Targets with a functional binding site (FunTFBS) (28):
ORGLA07G0172700, EPlOGLG00000021765, EPlOGLG00000028287, EPlOGLG00000008196, EPlOGLG00000027102, EPlOGLG00000027201, EPlOGLG00000022399, EPlOGLG00000010101, ORGLA12G0069000, ORGLA08G0215300, EPlOGLG00000025414, EPlOGLG00000003723, ORGLA02G0070600, EPlOGLG00000039641, EPlOGLG00000040067, ORGLA08G0189300, EPlOGLG00000035390, ORGLA02G0312700, EPlOGLG00000005494, EPlOGLG00000038614, EPlOGLG00000035164, ORGLA09G0070900, EPlOGLG00000020363, EPlOGLG00000020598, ORGLA07G0086100,
EPlOGLG00000024612, ORGLA04G0029700, ORGLA07G0175800

Targets with a motif in a conserved element (110):
EPlOGLG00000000013, EPlOGLG00000000027, EPlOGLG00000000052, EPlOGLG00000000128, EPlOGLG00000000149, EPlOGLG00000002379, EPlOGLG00000004852, EPlOGLG00000005133, EPlOGLG00000005229, EPlOGLG00000005958, EPlOGLG00000006367, EPlOGLG00000006634, EPlOGLG00000006832, EPlOGLG00000008017, EPlOGLG00000008094, EPlOGLG00000010681, EPlOGLG00000011240, EPlOGLG00000011421, EPlOGLG00000011869, EPlOGLG00000012076, EPlOGLG00000012224, EPlOGLG00000012682, EPlOGLG00000013111, EPlOGLG00000013706, EPlOGLG00000013786,
EPlOGLG00000014457, EPlOGLG00000016062, EPlOGLG00000016164, EPlOGLG00000016499, EPlOGLG00000016603, EPlOGLG00000017075, EPlOGLG00000017455, EPlOGLG00000018768, EPlOGLG00000019005, EPlOGLG00000019897, EPlOGLG00000020108, EPlOGLG00000020209, EPlOGLG00000021405, EPlOGLG00000021778, EPlOGLG00000021882, EPlOGLG00000021980, EPlOGLG00000022375, EPlOGLG00000023718, EPlOGLG00000023840, EPlOGLG00000024373, EPlOGLG00000024609, EPlOGLG00000025222, EPlOGLG00000025864, EPlOGLG00000026994, EPlOGLG00000027839,
EPlOGLG00000028495, EPlOGLG00000029062, EPlOGLG00000029220, EPlOGLG00000029820, EPlOGLG00000029888, EPlOGLG00000030549, EPlOGLG00000031621, EPlOGLG00000031643, EPlOGLG00000033695, EPlOGLG00000035060, EPlOGLG00000035601, EPlOGLG00000035603, EPlOGLG00000036672, EPlOGLG00000037468, EPlOGLG00000037584, EPlOGLG00000038023, EPlOGLG00000038454, EPlOGLG00000039382, EPlOGLG00000039697, ORGLA01G0061500, ORGLA01G0124800, ORGLA01G0158100, ORGLA01G0201600, ORGLA01G0300000, ORGLA02G0071800,
ORGLA02G0107100, ORGLA02G0161900, ORGLA02G0226100, ORGLA02G0246500, ORGLA02G0290000, ORGLA03G0147900, ORGLA03G0153000, ORGLA03G0181600, ORGLA03G0252900, ORGLA03G0287100, ORGLA04G0052500, ORGLA04G0249300, ORGLA05G0020600, ORGLA05G0089200, ORGLA06G0081200, ORGLA06G0106000, ORGLA06G0150100, ORGLA06G0298600, ORGLA07G0091600, ORGLA08G0036200, ORGLA08G0069200, ORGLA08G0116400, ORGLA08G0195100, ORGLA08G0232600, ORGLA09G0046300,
ORGLA09G0181600, ORGLA10G0053600, ORGLA10G0057700, ORGLA10G0078200, ORGLA11G0029700, ORGLA11G0102700, ORGLA12G0053600, ORGLA12G0203100, ORGLA12G0205300, rps4
